# Ascorbate and aldarate metabolism - Kosakonia cowanii
KEGG pathway kco00053
Organism: Kosakonia cowanii (Prokaryotes > Bacteria > Enterobacteria > Kosakonia)
The steps and any description are KEGG's general ones. This genome's genes are matched to them by orthology.
Class: Metabolism > Carbohydrate metabolism

Reactions:
  UDP-glucose => UDP-glucuronate. UDP-glucose + H2O + 2 NAD+ <=> UDP-glucuronate + 2 NADH + 2 H+ (R00286, EC 1.1.1.22). Catalysed by UDPglucose 6-dehydrogenase: BWI95_20005.
  L-Gulonate <=> L-Gulono-1,4-lactone. L-Gulono-1,4-lactone + H2O <=> L-Gulonate (R02933, EC 3.1.1.17). Catalysed by gluconolactonase: BWI95_08365.
  L-Ribulose 5-phosphate <=> D-Xylulose 5-phosphate (R05850, EC 5.1.3.4). Catalysed by L-ribulose-5-phosphate 4-epimerase: BWI95_01995.
  D-Glucarate <=> 5-Dehydro-4-deoxy-D-glucarate. D-Glucarate <=> 5-Dehydro-4-deoxy-D-glucarate + H2O (R02752, EC 4.2.1.40). Catalysed by glucarate dehydratase: BWI95_10170.
  5-Dehydro-4-deoxy-D-glucarate <=> 2-Hydroxy-3-oxopropanoate + Pyruvate. 5-Dehydro-4-deoxy-D-glucarate <=> Pyruvate + 2-Hydroxy-3-oxopropanoate (R02754, EC 4.1.2.20). Catalysed by 2-dehydro-3-deoxyglucarate aldolase: BWI95_07080.
  2-Hydroxy-3-oxopropanoate + Pyruvate <=> 2-Dehydro-3-deoxy-D-glucarate (R03277, EC 4.1.2.20). Catalysed by 2-dehydro-3-deoxyglucarate aldolase: BWI95_07080.
  D-Glucarate <=> 2-Dehydro-3-deoxy-D-glucarate. D-Glucarate <=> 2-Dehydro-3-deoxy-D-glucarate + H2O (R08056, EC 4.2.1.40). Catalysed by glucarate dehydratase: BWI95_10170.
  2-Dehydro-3-deoxy-L-arabinonate <=> 2,5-Dioxopentanoate. 2-Dehydro-3-deoxy-L-arabinonate <=> 2,5-Dioxopentanoate + H2O (R02278, EC 4.2.1.43). Catalysed by 2-keto-3-deoxy-L-arabinonate dehydratase: BWI95_18060.
  D-Galactarate <=> 5-Dehydro-4-deoxy-D-glucarate. D-Galactarate <=> 5-Dehydro-4-deoxy-D-glucarate + H2O (R05608, EC 4.2.1.42). Catalysed by galactarate dehydratase: BWI95_07090.
